Minicystis-rosea (paromita98/RECONSTRUCTION-OF-GENOME-SCALE-METABOLIC-MODEL): phosphatidylethanolamine biosynthesis I
Organism: Minicystis rosea
32 reactions.

1. CDP-diacylglycerol:L-serine 3-phosphatidyltransferase (rxn06044_c0), EC 2.7.8.8
   L-Serine + CDP-diacylglycerol => 2 H+ + CMP + ps_BS  (cytosol)

2. Phsophatidyl-L-serine carboxy-lyase (rxn06090_c0), EC 4.1.1.65
   H+ + ps_BS => CO2 + Phosphatidylethanolamine  (cytosol)

3. Phosphatidylserine syntase (n-C12:0) (rxn09205_c0), EC 2.7.8.8
   L-Serine + CDP-1,2-didodecanoylglycerol => 2 H+ + CMP + phosphatidylserine didodecanoyl  (cytosol)

4. Phosphatidylserine decarboxylase (n-C12:0) (rxn09197_c0), EC 4.1.1.65
   2 H+ + phosphatidylserine didodecanoyl => CO2 + phosphatidylethanolamine didodecanoyl  (cytosol)

5. Phosphatidylserine syntase (n-C14:0) (rxn09206_c0), EC 2.7.8.8
   L-Serine + CDP-1,2-ditetradecanoylglycerol => 2 H+ + CMP + phosphatidylserine ditetradecanoyl  (cytosol)

6. Phosphatidylserine decarboxylase (n-C14:0) (rxn09198_c0), EC 4.1.1.65
   2 H+ + phosphatidylserine ditetradecanoyl => CO2 + phosphatidylethanolamine ditetradecanoyl  (cytosol)

7. Phosphatidylserine syntase (n-C14:1) (rxn09207_c0), EC 2.7.8.8
   L-Serine + CDP-1,2-ditetradec-7-enoylglycerol => 2 H+ + CMP + phosphatidylserine ditetradec-7-enoyl  (cytosol)

8. Phosphatidylserine decarboxylase (n-C14:1) (rxn09199_c0), EC 4.1.1.65
   2 H+ + phosphatidylserine ditetradec-7-enoyl => CO2 + phosphatidylethanolamine ditetradec-7-enoyl  (cytosol)

9. Phosphatidylserine syntase (n-C16:0) (rxn09208_c0), EC 2.7.8.8
   L-Serine + CDP-1,2-dihexadecanoylglycerol => 2 H+ + CMP + phosphatidylserine dihexadecanoyl  (cytosol)

10. Phosphatidylserine decarboxylase (n-C16:0) (rxn09200_c0), EC 4.1.1.65
   2 H+ + phosphatidylserine dihexadecanoyl => CO2 + phosphatidylethanolamine dihexadecanoyl  (cytosol)

11. Phosphatidylserine syntase (n-C16:1) (rxn09209_c0), EC 2.7.8.8
   L-Serine + CDP-1,2-dihexadec-9-enoylglycerol => 2 H+ + CMP + phosphatidylserine dihexadec-9-enoyl  (cytosol)

12. Phosphatidylserine decarboxylase (n-C16:1) (rxn09201_c0), EC 4.1.1.65
   2 H+ + phosphatidylserine dihexadec-9-enoyl => CO2 + phosphatidylethanolamine dihexadec-9enoyl  (cytosol)

13. Phosphatidylserine syntase (n-C18:0) (rxn09210_c0), EC 2.7.8.8
   L-Serine + CDP-1,2-dioctadecanoylglycerol => 2 H+ + CMP + phosphatidylserine dioctadecanoyl  (cytosol)

14. Phosphatidylserine decarboxylase (n-C18:0) (rxn09202_c0), EC 4.1.1.65
   2 H+ + phosphatidylserine dioctadecanoyl => CO2 + phosphatidylethanolamine dioctadecanoyl  (cytosol)

15. Phosphatidylserine syntase (n-C18:1) (rxn09211_c0), EC 2.7.8.8
   L-Serine + CDP-1,2-dioctadec-11-enoylglycerol => 2 H+ + CMP + phosphatidylserine dioctadec-11-enoyl  (cytosol)

16. Phosphatidylserine decarboxylase (n-C18:1) (rxn09203_c0), EC 4.1.1.65
   2 H+ + phosphatidylserine dioctadec-11-enoyl => CO2 + phosphatidylethanolamine dioctadec-11-enoyl  (cytosol)

17. Phosphatidylserine syntase (Ecoli) (rxn10111_c0), EC 2.7.8.8
   L-Serine + CDP-diacylglycerol <=> H+ + CMP + phosphatidylserine (Ecoli)  (cytosol)

18. Phosphatidylserine decarboxylase (Ecoli) (rxn10110_c0), EC 4.1.1.65
   H+ + phosphatidylserine (Ecoli) => CO2 + Phosphatidylethanolamine (Ecoli)  (cytosol)

19. isoheptadecanoyl-CDPdiacylglycerol-serine O-phosphatidyltransferase (rxn10226_c0), EC 2.7.8.8
   L-Serine + CDP-1,2-diisoheptadecanoylglycerol => 2 H+ + CMP + Diisoheptadecanoylphosphatidylserine  (cytosol)

20. isoheptadecanoyl-phosphatidylserine decarboxylase (rxn10232_c0), EC 4.1.1.65
   2 H+ + Diisoheptadecanoylphosphatidylserine <=> CO2 + Diisoheptadecanoylphosphatidylethanolamine  (cytosol)

21. anteisoheptadecanoyl-CDPdiacylglycerol-serine O-phosphatidyltransferase (rxn10227_c0), EC 2.7.8.8
   L-Serine + CDP-1,2-dianteisoheptadecanoylglycerol => 2 H+ + CMP + Dianteisoheptadecanoylphosphatidylserine  (cytosol)

22. anteisoheptadecanoyl-phosphatidylserine decarboxylase (rxn10233_c0), EC 4.1.1.65
   2 H+ + Dianteisoheptadecanoylphosphatidylserine <=> CO2 + Dianteisoheptadecanoylphosphatidylethanolamine  (cytosol)

23. isotetradecanoyl-CDPdiacylglycerol-serine O-phosphatidyltransferase (rxn10228_c0), EC 2.7.8.8
   L-Serine + CDP-1,2-diisotetradecanoylglycerol => 2 H+ + CMP + Diisotetradecanoylphosphatidylserine  (cytosol)

24. isotetradecanoyl-phosphatidylserine decarboxylase (rxn10234_c0), EC 4.1.1.65
   2 H+ + Diisotetradecanoylphosphatidylserine <=> CO2 + Diisotetradecanoylphosphatidylethanolamine  (cytosol)

25. isopentadecanoyl-CDPdiacylglycerol-serine O-phosphatidyltransferase (rxn10229_c0), EC 2.7.8.8
   L-Serine + CDP-1,2-diisopentadecanoylglycerol => 2 H+ + CMP + Diisopentadecanoylphosphatidylserine  (cytosol)

26. isopentadecanoyl-phosphatidylserine decarboxylase (rxn10235_c0), EC 4.1.1.65
   2 H+ + Diisopentadecanoylphosphatidylserine <=> CO2 + Diisopentadecanoylphosphatidylethanolamine  (cytosol)

27. anteisopentadecanoyl-CDPdiacylglycerol-serine O-phosphatidyltransferase (rxn10230_c0), EC 2.7.8.8
   L-Serine + CDP-1,2-dianteisopentadecanoylglycerol => 2 H+ + CMP + Dianteisopentadecanoylphosphatidylserine  (cytosol)

28. anteisopentadecanoyl-phosphatidylserine decarboxylase (rxn10236_c0), EC 4.1.1.65
   2 H+ + Dianteisopentadecanoylphosphatidylserine <=> CO2 + Dianteisopentadecanoylphosphatidylethanolamine  (cytosol)

29. isohexadecanoyl-CDPdiacylglycerol-serine O-phosphatidyltransferase (rxn10231_c0), EC 2.7.8.8
   L-Serine + CDP-1,2-diisohexadecanoylglycerol => 2 H+ + CMP + Diisohexadecanoylphosphatidylserine  (cytosol)

30. isohexadecanoyl-phosphatidylserine decarboxylase (rxn10237_c0), EC 4.1.1.65
   2 H+ + Diisohexadecanoylphosphatidylserine <=> CO2 + Diisohexadecanoylphosphatidylethanolamine  (cytosol)

31. archaetidylserine decarboxylase (rxn10440_c0), EC 4.1.1.65
   H+ + 2,3-O-phytanyl-sn-glycero-1-phosphoserine => CO2 + 2,3-O-phytanyl-sn-glycero-1-phosphoethanolamine  (cytosol)

32. hydroxyarchaetidylserine decarboxylase (rxn10553_c0), EC 4.1.1.65
   H+ + 2-O-(3’-hydroxy)phytanyl-3-O-phytanyl-sn-glycero-l-phosphoserine => CO2 + 2-O-(3’-hydroxy)phytanyl-3-O-phytanyl-sn-glycero-l-phosphoethanolamine  (cytosol)